Selenocompound metabolism - Rickettsia endosymbiont of Cimex lectularius
KEGG pathway rex00450
Organism: Rickettsia endosymbiont of Cimex lectularius (Prokaryotes > Bacteria > Alphaproteobacteria > Rickettsia)
Projected from a reference pathway through KEGG orthologs, so not all of it need apply to this organism.
Class: Metabolism > Metabolism of other amino acids

[Reactions]
  L-Selenomethionine => Selenomethionyl-tRNA(Met). ATP + L-Selenomethionine + tRNA(Met) <=> AMP + Diphosphate + Selenomethionyl-tRNA(Met) (R04773, EC 6.1.1.10). Catalysed by methionyl-tRNA synthetase: metG (LF884_07110).
  Selenite => Hydrogen selenide. Hydrogen selenide + 3 NADP+ + 3 H2O <=> Selenite + 3 NADPH + 5 H+ (R03596, EC 1.8.1.9). Catalysed by thioredoxin reductase (NADPH): trxB (LF884_01750).
  Methylselenic acid => Methaneselenol. 2 NADPH + 2 H+ + Methylselenic acid <=> 2 NADP+ + 2 H2O + Methaneselenol (R09372, EC 1.8.1.9). Catalysed by thioredoxin reductase (NADPH): trxB.
